AGORA2 Streptomyces massiliensis AP10: Glyoxylate and dicarboxylate metabolism
Organism: Streptomyces massiliensis AP10
9 reactions and 15 genes.

1. (R)-3-Hydroxybutanoyl-CoA:NADP+ oxidoreductase (3HBCOAOX)
   (R)-3-hydroxybutanoyl-CoA(4-) + NADP+ ⇌ Acetoacetyl-CoA + H+ + NADPH  (cytosol)
   Genes: Streptomyces_massiliensis_AP10.RAST.CDS.2932 or Streptomyces_massiliensis_AP10.RAST.CDS.4281

2. Formate Dehydrogenase (FDH), EC 1.2.1.2
   Formate + NAD+ → CO2 + NADH  (cytosol)
   Genes: Streptomyces_massiliensis_AP10.RAST.CDS.3156 or Streptomyces_massiliensis_AP10.RAST.CDS.3109 or Streptomyces_massiliensis_AP10.RAST.CDS.3110 or Streptomyces_massiliensis_AP10.RAST.CDS.3509

3. Glyoxylate synthase, reversible (GLXS), EC 2.3.3.9
   CoA + H+ + L-malate ⇌ Acetyl-CoA + glyoxylate + H2O  (cytosol)
   Genes: Streptomyces_massiliensis_AP10.RAST.CDS.7002

4. Glyoxylate Oxidase (GLXO1)
   glyoxylate + H2O + NAD+ → 2 H+ + NADH + oxalate(2-)  (cytosol)
   Genes: Streptomyces_massiliensis_AP10.RAST.CDS.1870 or Streptomyces_massiliensis_AP10.RAST.CDS.6495 or Streptomyces_massiliensis_AP10.RAST.CDS.6494 or Streptomyces_massiliensis_AP10.RAST.CDS.3445 or Streptomyces_massiliensis_AP10.RAST.CDS.3102

5. (R,R)-tartrate carboxy-lyase (D-glycerate-forming) (TARCGLYL), EC 4.1.1.73
   H+ + L-tartrate ⇌ CO2 + D-glycerate  (cytosol)
   Genes: Streptomyces_massiliensis_AP10.RAST.CDS.4515 and Streptomyces_massiliensis_AP10.RAST.CDS.4515

6. tartronate semialdehyde reductase, NADP (TRSARry), EC 1.1.1.60
   2-Hydroxy-3-oxopropanoate + H+ + NADPH ⇌ D-glycerate + NADP+  (cytosol)
   Genes: Streptomyces_massiliensis_AP10.RAST.CDS.1540 or Streptomyces_massiliensis_AP10.RAST.CDS.5695

7. tartrate dehydrogenase (TARTRDH), EC 1.1.1.93
   NAD+ + L-tartrate ⇌ H+ + NADH + Oxaloglycolate  (cytosol)
   Genes: Streptomyces_massiliensis_AP10.RAST.CDS.4515 and Streptomyces_massiliensis_AP10.RAST.CDS.4515

8. meso-Tartaric acid:NAD+ oxidoreductase (TARTRDH2), EC 1.1.1.93
   NAD+ + meso-Tartrate ⇌ H+ + NADH + Oxaloglycolate  (cytosol)
   Genes: Streptomyces_massiliensis_AP10.RAST.CDS.4515 and Streptomyces_massiliensis_AP10.RAST.CDS.4515

9. tartronate semialdehyde reductase irreversible (TRSAR)
   2-Hydroxy-3-oxopropanoate + H+ + NADH → D-glycerate + NAD+  (cytosol)
   Genes: Streptomyces_massiliensis_AP10.RAST.CDS.5695 or Streptomyces_massiliensis_AP10.RAST.CDS.1540